MapMan bin: RNA processing > RNA modification > N6-threonylcarbamoylation > mitochondrial tRNA threonylcarbamoyl transferase
Species: Elaeis guineensis
Database: MapMan bin assignment (PLAZA 5.0)
Identifier: 16.5.2.3
Parent bin: RNA processing > RNA modification > N6-threonylcarbamoylation

Genes assigned to this bin (1):
- p5.00_sc00071_p0015
